Ascorbate biosynthesis

Organism: Capsella rubella
Source: Plant Reactome R-CRU-1119410; GO: L-ascorbic acid biosynthetic process (GO:0019853)

Inferred computationally, by protein orthology, from the curated rice pathway; names of forms and residue numbers follow that pathway's proteins.

Part of: Cofactor biosyntheses

Steps in order:

Step 1: Conversion of G6P to F6P
Outputs: Fru(6)P
Location: cytosol
Enzyme or catalyst: glucose 6-phosphate isomerases, glucose-6-phosphate isomerase activity (EC 5.3.1.9)
Where:
  Fru(6)P = beta-D-fructofuranose 6-phosphate(2-)
  glucose 6-phosphate isomerases = any of Carubv10028158m
Leads to: step 2
Leads on, in another pathway, to: mannose-6-phosphate->fructose-6-phosphate (in Mannose degradation)

Step 2: Conversion of F6P to M6P
Reaction: Fru(6)P → Man6P
Location: cytosol
Enzyme or catalyst: Homologues of mannose-6-phosphate isomerase, mannose-6-phosphate isomerase activity (EC 5.3.1.8)
Where:
  Man6P = D-mannopyranose 6-phosphate(2-)
  Homologues of mannose-6-phosphate isomerase = any of Carubv10013753m, Carubv10014149m, Carubv10021870m
Follows, from another pathway: Mannokinase (in GDP-mannose metabolism)
Leads to: step 3

Step 3: Conversion of M6P to M1P
Reaction: Man6P → alpha-D-mannose 1-phosphate
Location: cytosol
Enzyme or catalyst: Homologues of phosphomannomutase, phosphomannomutase activity (EC 5.4.2.8)
Where:
  Homologues of phosphomannomutase = any of Carubv10024061m, Carubv10023927m
Follows, from another pathway: Mannokinase (in GDP-mannose metabolism)
Leads to: step 4

Step 4: Conversion of M1P to GDP-mannose
Reaction: alpha-D-mannose 1-phosphate + GTP → GDP-Man + PPi
Location: cytosol
Enzyme or catalyst: Homologues of mannose-1-phosphate guanyltransferase, mannose-1-phosphate guanylyltransferase (GTP) activity (EC 2.7.7.13)
Where:
  GDP-Man = GDP-alpha-D-mannose(2-)
  Homologues of mannose-1-phosphate guanyltransferase = any of Carubv10023461m, Carubv10005214m
Leads to: step 5

Step 5: Conversion of GDP-mannose to GDP-galactose
Reaction: GDP-Man → GDP-L-galactose
Location: cytosol
Enzyme or catalyst: Carubv10001190m, GDP-mannose 3,5-epimerase activity (EC 5.1.3.18)

Step 6: Conversion of G1P to L-Gal
Reaction: alpha-L-galactose-1-phosphate [cytosol] + H2O → L-galactose [cytosol] + Pi [cytosol]
Enzyme or catalyst: Homologues of IMP-1 [cytosol], L-galactose-1-phosphate phosphatase activity
Where:
  alpha-L-galactose-1-phosphate = beta-L-galactose 1-phosphate
  L-galactose = alpha-L-galactose
  Homologues of IMP-1 = any of Carubv10014717m, Carubv10009767m
Leads to: step 7

Step 7: Conversion of L-Gal to L-galactono-1,4-lactone
Reaction: NAD+ + L-galactose → NADH + H+ + L-galactono-1,4-lactone
Location: cytosol
Enzyme or catalyst: Homologues of L-galactose dehydrogenase, L-galactose dehydrogenase activity (EC 1.1.1.316)
Where:
  Homologues of L-galactose dehydrogenase = any of Carubv10005518m, Carubv10005247m
Leads to: step 8

Step 8: Formation of ascorbate from L-galactono-1,4-lactone
Reaction: 2 ferricytochrome c [mitochondrial inner membrane] + L-galactono-1,4-lactone [cytosol] → 2 ferrocytochrome c [mitochondrial inner membrane] + 3 H+ [mitochondrial intermembrane space] + AscH- [cytosol]
Enzyme or catalyst: Carubv10016859m [mitochondrial inner membrane], galactonolactone dehydrogenase activity (EC 1.3.2.3)
Where:
  AscH- = L-ascorbate

Participating genes (14): Carubv10001190m, Carubv10005214m, Carubv10005247m, Carubv10005518m, Carubv10009767m, Carubv10013753m, Carubv10014149m, Carubv10014717m, Carubv10016859m, Carubv10021870m, Carubv10023461m, Carubv10023927m, Carubv10024061m, Carubv10028158m